Pathway: Phosphotransferase system (PTS) - Gulosibacter sediminis
KEGG pathway gsd02060
Organism: Gulosibacter sediminis (Prokaryotes > Bacteria > Actinomycetota > Gulosibacter)
The steps and any description are KEGG's general ones. This genome's genes are matched to them by orthology.
Class: Environmental Information Processing > Membrane transport

[Interactions and regulation (reference wiring, genes placed by orthology)]
  ptsP activates M3M28_07220 [ptsH] by phosphorylation.
  M3M28_07220 [ptsH] activates M3M28_10360 [cmtB]/M3M28_09640 [mtlA] and the complex of M3M28_00750 [ulaA] + M3M28_00745 [ulaC] by phosphorylation.
  M3M28_10360 [cmtB]/M3M28_09640 [mtlA] is linked to D-Mannitol 1-phosphate (relation type not given).
  The complex of M3M28_00750 [ulaA] + M3M28_00745 [ulaC] is linked to L-Ascorbate 6-phosphate (relation type not given).
  M3M28_07995 [fruK]/M3M28_10905 [fruK] is linked to beta-D-Fructose 1,6-bisphosphate (relation type not given).
  Mannitol is linked to M3M28_10360 [cmtB]/M3M28_09640 [mtlA] (relation type not given).
  Ascorbate is linked to the complex of M3M28_00750 [ulaA] + M3M28_00745 [ulaC] (relation type not given).

[Genes]
  ptsP (M3M28_10460): phosphoenolpyruvate--protein phosphotransferase [K08483; EC 2.7.3.9]
  M3M28_07220: HPr family phosphocarrier protein [K02784]
  M3M28_10360: PTS sugar transporter subunit IIA [K02798; EC 2.7.1.197]
  M3M28_09640: PTS mannitol transporter subunit IICBA [K02800; EC 2.7.1.197]
  M3M28_00745: PTS sugar transporter subunit IIA [K02821; EC 2.7.1.194]
  M3M28_00750: PTS ascorbate transporter subunit IIC [K03475]
  M3M28_07995: 1-phosphofructokinase family hexose kinase [K00882; EC 2.7.1.56]
  M3M28_10905: PfkB family carbohydrate kinase [K00882; EC 2.7.1.56]
